7,8-dihydroneopterin triphosphate biosynthesis in Actinopolyspora xinjiangensis

Class: Cofactor biosynthesis. Proteins placed by automatic annotation (unreviewed entries).

Sub-pathway: 7,8-dihydroneopterin triphosphate from GTP
Step 1 of 1: GTP cyclohydrolase I (EC 3.5.4.16). Genes: SAMN04487905_103328 (A0A1H0S1C6), folE (SAMN04487905_11769, A0A1H0WXD1)
  GTP + H2O = 7,8-dihydroneopterin 3'-triphosphate + formate + H(+) [RHEA:17473]
